Lipoprotein biosynthesis (N-acyl transfer) in Mycobacterium haemophilum

Class: Protein modification. Proteins placed by automatic annotation (unreviewed entries).

Member: apolipoprotein N-acyltransferase (EC 2.3.1.269). Genes: lnt (ABH38_12245, A0A0I9YPV4)
  N-terminal S-1,2-diacyl-sn-glyceryl-L-cysteinyl-[lipoprotein] + a glycerophospholipid = N-acyl-S-1,2-diacyl-sn-glyceryl-L-cysteinyl-[lipoprotein] + a 2-acyl-sn-glycero-3-phospholipid + H(+) [RHEA:48228]
